TGF-beta signaling pathway - Tachysurus vachellii
KEGG pathway tvc04350
Organism: Tachysurus vachellii (Eukaryotes > Animals > Fishes > Siluriformes)
Derived from the reference map by orthology, which does not show that the pathway is active here.
Class: Environmental Information Processing > Signal transduction

The transforming growth factor-beta (TGF-beta) family members, which include TGF-betas, activins and bone morphogenetic proteins (BMPs), are structurally related secreted cytokines found in species ranging from worms and insects to mammals. A wide spectrum of cellular functions such as proliferation, apoptosis, differentiation and migration are regulated by TGF-beta family members. TGF-beta family member binds to the Type II receptor and recruits Type I, whereby Type II receptor phosphorylates and activates Type I. The Type I receptor, in turn, phosphorylates receptor-activated Smads ( R-Smads: Smad1, Smad2, Smad3, Smad5, and Smad8). Once phosphorylated, R-Smads associate with the co-mediator Smad, Smad4, and the heteromeric complex then translocates into the nucleus. In the nucleus, Smad complexes activate specific genes through cooperative interactions with other DNA-binding and coactivator (or co-repressor) proteins.

Interactions and regulation (reference wiring, genes placed by orthology)
* Key: -> activation, -| inhibition, => induced expression, =| repressed expression, --- binding, -+- dissociation, ..> indirect effect, -/- lost interaction, ... state change.
* bmp2b group (bmp2b, bmp16, bmp2a, admp, bmp4, bmp6, 132857979 [BMP2]) -> bmpr1aa group (bmpr1aa, bmpr1ab, bmpr1bb, acvr1l, 132850384 [ACVR1])
* bmpr1aa group -> smad1/smad5/smad9 (phosphorylation)
* bmpr1aa group --- bmpr2a group (bmpr2a, bmpr2b, acvr2ab, acvr2aa); the complex of hjv + neo1a/neo1b
* inhbb/132844583 [INHBB]/132856133 [INHBB] -> bmpr1aa group
* the complex of smad10a group (smad10a, smad10b, smad4b, smad4a) + smad1/smad5/smad9 => hamp
* the complex of Fe3+ + tfa -> tfr1b/tfr1a/132844565 [TFRC]
* tfr1b/tfr1a/132844565 [TFRC] -> tfr2
* tfr2 --- hjv
* Fe3+ --- tfa
* neo1a/neo1b --- hjv
* rgmd/rgmb --- bmpr1aa group
* smad1/smad5/smad9 -> smad10a group
* grem1a group (grem1a, grem1b, grem2a, grem2b) -| bmp16 group (bmp2b, bmp16, bmp2a, admp, bmp4, bmp5, bmp6, bmp7a, bmp8a, gdf5, gdf6b, gdf6a, gdf7, amh, 132857979 [BMP2])
* bmp16 group -> bmpr2a/bmpr2b
* nbl1 -| bmp16 group
* chrd -| bmp16 group
* bmp2a group (bmp2b, bmp16, bmp2a, admp, bmp4, 132857979 [BMP2]) -> bmpr1aa group
* nog2/nog3/132842157 [NOG] -| bmp16 group
* bambib/bambia -| bmpr1aa group
* the complex of smad10a group + smad1/smad5/smad9 => id1 group (id1, id2b, id2a, id3, id4, 132862013 [ID1])
* mapk1/mapk3 -| smad1/smad5/smad9; smad2/smad3a/smad3b
* smad2/smad3a/smad3b -> smad10a group
* tmem53/si:dkey-5i3.5 -| smad1/smad5/smad9
* lemd3 -| smad1/smad5/smad9; smad2/smad3a/smad3b
* thbs1b/132852810 [THBS1] -| ltbp1
* ltbp1 -| tgfb1a group (tgfb1a, tgfb1b, tgfb2, tgfb5, tgfb3)
* tgfb1a group -> tgfbr2b/tgfbr2l/132856985 [TGFBR2]
* tgfbr2b/tgfbr2l/132856985 [TGFBR2] -> rhoca group (rhoca, rhoaa, rhocb, rhoab, rhoac, 132837815 [RHOA]); ppp2r1ba group (ppp2r1ba, ppp2r1bb, ppp2caa, ppp2cb)
* ppp2r1ba group -> rps6kb1b/132841658 [RPS6KB] (dephosphorylation)
* rhoca group -> rock1
* dcn -| tgfb1a group
* ifng1 -> smad6a/smad6b/smad7 (indirect effect)
* smad6a/smad6b/smad7 -| smad2/smad3a/smad3b; smad1/smad5/smad9
* smad6a/smad6b/smad7 --- smurf2/smurf1/132844840 [SMURF]
* smurf2/smurf1/132844840 [SMURF] -| the complex of tgfbr2b/tgfbr2l/132856985 [TGFBR2] + tgfbr1b
* tnfa -> smad6a/smad6b/smad7 (indirect effect)
* bambib/bambia -| tgfbr1b
* tgfbr1b -> smad2/smad3a/smad3b (phosphorylation)
* zfyve9a/zfyve9b/zfyve16 -+- smad2/smad3a/smad3b
* the complex of smad10a group + smad2/smad3a/smad3b -> the complex of tfdp1b/tfdp1a + e2f5/e2f4 + rbl1
* the complex of tfdp1b/tfdp1a + e2f5/e2f4 + rbl1 =| myca/mycb
* myca/mycb -| cdkn2
* the complex of skp1 + cul1b/cul1a + rbx1 -| smad2/smad3a/smad3b
* skib/skia --- the complex of ncor1 + skilb/skila + hdac1 + sin3ab/sin3aa
* the complex of skib/skia + ncor1 + skilb/skila + hdac1 + sin3ab/sin3aa -| smad10a group
* fmoda/fmodb -| tgfb1a group
* emp3a/emp3b --- tgfbr2b/tgfbr2l/132856985 [TGFBR2]
* lrrc32/nrros -> tgfb1a group (binding/association)
* tgif1/132844508 [TGIF2] -| smad2/smad3a/smad3b
* the complex of sp1 + ep300a group (ep300a, crebbpa, ep300b, crebbpb) => cdkn2
* fsta/fstb -| inhbaa group (inhbaa, inhbab, inhbb, 132844583 [INHBB], 132856133 [INHBB])
* inhbaa group -> acvr2ab group (acvr2ab, acvr2aa, acvr2ba, 132845857 [ACVR2B])
* inhbaa group -| tgfb1a group; spaw/ndr2/ndr1
* spaw/ndr2/ndr1 -> acvr2ab group
* lft1/lft2 -| tgfb1a group; spaw/ndr2/ndr1
* bambib/bambia -| acvr1l group (acvr1l, acvr1bb, acvr1ba, 132850384 [ACVR1])
* acvr1l group -> smad2/smad3a/smad3b (phosphorylation)
* acvr1bb/acvr1ba/132850383 [ACVR1C] -> smad2/smad3a/smad3b (phosphorylation)
* the complex of smad10a group + smad2/smad3a/smad3b => pitx2

Genes
* gdf6b (132837641): growth/differentiation factor 6-B [K20012]
* 132837815: rho-related GTP-binding protein RhoA-B-like [K04513]
* id1 (132837902): DNA-binding protein inhibitor ID-1 [K04680]
* bmp7a (132837975): bone morphogenetic protein 7a [K16621]
* emp3a (132838005): epithelial membrane protein 3 [K26257]
* skib (132838046): v-ski avian sarcoma viral oncogene homolog b [K26503]
* nbl1 (132838102): neuroblastoma suppressor of tumorigenicity 1 [K19558]
* sp1 (132838110): transcription factor Sp1 [K04684]
* fmoda (132838113): fibromodulin a [K08121]
* smad3a (132838542): mothers against decapentaplegic homolog 3a [K23605]
* sin3ab (132838577): paired amphipathic helix protein Sin3a isoform X1 [K11644]
* ep300a (132838641): histone acetyltransferase p300 isoform X1 [K04498; EC 2.3.1.48]
* smad6a (132838804): mothers against decapentaplegic homolog 6a [K04677]
* crebbpa (132838823): CREB-binding protein isoform X1 [K04498; EC 2.3.1.48]
* tfdp1b (132839270): transcription factor Dp-1b isoform X1 [K04683]
* tfr1b (132839984): transferrin receptor 1b isoform X1 [K06503]
* hamp (132840138): hepcidin-1 [K23106]
* skilb (132840151): SKI-like proto-oncogene b [K18499]
* bmp6 (132840432): bone morphogenetic protein 6 isoform X1 [K16620]
* myca (132840463): transcriptional regulator Myc-A [K04377]
* cul1b (132840558): cullin-1b [K03347]
* ppp2r1ba (132840750): protein phosphatase 2, regulatory subunit A, beta a [K03456]
* ncor1 (132840833): nuclear receptor corepressor 1 isoform X1 [K04650]
* 132841658: ribosomal protein S6 kinase beta-2-like [K04688; EC 2.7.11.1]
* 132842157: noggin [K04658]
* tnfa (132842187): tumor necrosis factor a (TNF superfamily, member 2) [K03156]
* lft1 (132842383): lefty1 [K04668]
* ep300b (132842528): histone acetyltransferase p300 isoform X1 [K04498; EC 2.3.1.48]
* rbx1 (132842552): E3 ubiquitin-protein ligase RBX1 [K03868; EC 2.3.2.32]
* smad10a (132842697): mothers against decapentaplegic homolog 4 [K04501]
* hdac1 (132842781): histone deacetylase 1 [K06067; EC 3.5.1.98]
* tfa (132842934): transferrin-a [K14736]
* id2b (132843225): DNA-binding protein inhibitor ID-2b [K17693]
* grem1a (132843239): gremlin-1a [K23318]
* thbs1b (132843245): thrombospondin-1 [K16857]
* bmp2b (132843286): bone morphogenetic protein 2b [K21283]
* zfyve9a (132843884): zinc finger FYVE domain-containing protein 9 isoform X1 [K04679]
* gdf5 (132843992): growth/differentiation factor 5 [K04664]
* bambib (132844397): BMP and activin membrane-bound inhibitor homolog (Xenopus laevis) b [K10162]
* 132844508: homeobox protein TGIF2 [K19553]
* acvr1bb (132844528): activin receptor type-1B [K13567; EC 2.7.11.30]
* rhoca (132844546): ras homolog family member Ca [K04513]
* tfr1a (132844560): transferrin receptor 1a [K06503]
* 132844565: transferrin receptor protein 1-like [K06503]
* 132844583: inhibin beta B chain [K22687]
* cul1a (132844682): cullin-1a [K03347]
* rbl1 (132844710): retinoblastoma-like protein 1 [K04681]
* 132844840: E3 ubiquitin-protein ligase SMURF2-like [K04678; EC 2.3.2.26]
* acvr2ab (132844918): activin receptor type-2A [K04670; EC 2.7.11.30]
* bmpr2a (132845009): bone morphogenetic protein receptor type-2a isoform X1 [K04671; EC 2.7.11.30]
* nog2 (132845232): noggin-2 [K04658]
* acvr2ba (132845253): activin receptor type-2B [K13596; EC 2.7.11.30]
* id4 (132845298): DNA-binding protein inhibitor ID-4 [K17695]
* inhbaa (132845551): inhibin subunit beta Aa [K04667]
* tgfbr1b (132845580): TGF-beta receptor type-1b isoform X1 [K04674; EC 2.7.11.30]
* gdf6a (132845689): growth/differentiation factor 6-A [K20012]
* tgfbr2b (132845693): TGF-beta receptor type-2 isoform X1 [K04388; EC 2.7.11.30]
* tgfb2 (132845709): transforming growth factor beta-2 proprotein [K13376]
* 132845857: activin receptor type-2B [K13596; EC 2.7.11.30]
* hjv (132845932): hemojuvelin [K23100]
* smad10b (132845948): mothers against decapentaplegic homolog 4 [K04501]
* nrros (132846276): transforming growth factor beta activator LRRC33 [K26317]
* tgif1 (132846284): homeobox protein TGIF1 [K19383]
* bmp5 (132847019): bone morphogenetic protein 5 isoform X1 [K04663]
* bmpr1aa (132847504): bone morphogenetic protein receptor, type IAa [K04673; EC 2.7.11.30]
* smad1 (132847643): mothers against decapentaplegic homolog 1 isoform X1 [K04676]
* cdkn2 (132847742): cyclin-dependent kinase 4 inhibitor B [K04685]
* e2f5 (132847925): transcription factor E2F5 [K04682]
* skila (132848173): ski-like protein isoform X1 [K18499]
* inhbab (132848292): inhibin subunit beta Ab [K04667]
* acvr1l (132848296): activin receptor type-1 isoform X1 [K04675; EC 2.7.11.30]
* mycb (132848371): transcriptional regulator Myc-B [K04377]
* tmem53 (132848395): transmembrane protein 53 [K28359]
* rock1 (132849148): rho-associated protein kinase 1 isoform X1 [K04514; EC 2.7.11.39]
* tgfb1a (132849264): transforming growth factor, beta 1a [K13375]
* acvr2aa (132849823): activin receptor type-2A isoform X1 [K04670; EC 2.7.11.30]
* inhbb (132850120): inhibin beta B chain [K22687]
* tfdp1a (132850132): transcription factor Dp-1a [K04683]
* bmpr2b (132850288): bone morphogenetic protein receptor type-2 isoform X1 [K04671; EC 2.7.11.30]
* tgfbr2l (132850330): TGF-beta receptor type-2 [K04388; EC 2.7.11.30]
* 132850383: activin receptor type-1C [K13568; EC 2.7.11.30]
* 132850384: activin receptor type-1-like isoform X1 [K04675; EC 2.7.11.30]
* amh (132850956): muellerian-inhibiting factor isoform X1 [K04665]
* smad3b (132851229): mothers against decapentaplegic homolog 3b [K23605]
* smad6b (132851232): mothers against decapentaplegic homolog 6b [K04677]
* si:dkey-5i3.5 (132851380): transmembrane protein 53-A isoform X1 [K28359]
* adamtsl7 (132851433): thrombospondin type-1 domain-containing protein 4 isoform X1 [K23377]
* fbn1 (132851542): fibrillin-1 [K06825]
* zfyve9b (132851562): zinc finger FYVE domain-containing protein 9 [K04679]
* bmp16 (132851754): bone morphogenetic protein 16 [K21283]
* ltbp1 (132851967): latent-transforming growth factor beta-binding protein 1 isoform X1 [K19559]
* grem1b (132852037): gremlin-1 [K23318]
* grem2a (132852113): gremlin-2 [K23318]
* tgfb3 (132852264): transforming growth factor beta-3 proprotein [K13377]
* bmp2a (132852340): bone morphogenetic protein 2 [K21283]
* bmp4 (132852387): bone morphogenetic protein 4 [K04662]
* id3 (132852516): DNA-binding protein inhibitor ID-3 [K17694]
* lft2 (132852572): lefty2 [K04668]
* id2a (132852684): DNA-binding protein inhibitor ID-2a [K17693]
* gdf7 (132852724): growth/differentiation factor 6-A [K20013]
* 132852810: thrombospondin 1 [K16857]
* rgmd (132852911): RGM domain family, member D [K23096]
* rhoaa (132853205): rho-related GTP-binding protein RhoA-A [K04513]
* rhocb (132853369): rho-related GTP-binding protein RhoA-D [K04513]
* fmodb (132853806): fibromodulin [K08121]
* skia (132854155): v-ski avian sarcoma viral oncogene homolog a [K26503]
* rhoab (132854163): rho-related GTP-binding protein RhoA-B [K04513]
* spaw (132854299): southpaw [K04666]
* mapk1 (132854450): mitogen-activated protein kinase 1 [K04371; EC 2.7.11.24]
* smad4b (132854569): mothers against decapentaplegic homolog 4 [K04501]
* fsta (132854875): follistatin-A [K04661]
* rgmb (132854946): RGM domain family member B [K06847]
* smad5 (132855671): mothers against decapentaplegic homolog 5 [K16790]
* pitx2 (132855809): pituitary homeobox 2 isoform X1 [K04686]
* tgfb5 (132855840): transforming growth factor beta-2 proprotein [K13376]
* e2f4 (132856121): transcription factor E2F4 [K04682]
* 132856133: inhibin beta B chain-like [K22687]
* sin3aa (132856659): SIN3 transcription regulator family member Aa [K11644]
* neo1a (132856758): neogenin 1a isoform X1 [K06766]
* ppp2caa (132856815): protein phosphatase 2 catalytic subunit alpha a [K04382; EC 3.1.3.16]
* neo1b (132856926): neogenin isoform X1 [K06766]
* 132856985: TGF-beta receptor type-2-like isoform X1 [K04388; EC 2.7.11.30]
* ppp2r1bb (132857756): serine/threonine-protein phosphatase 2A 65 kDa regulatory subunit A beta isoform [K03456]
* 132857979: bone morphogenetic protein 2-like [K21283]
* rps6kb1b (132858197): ribosomal protein S6 kinase beta-1 [K04688; EC 2.7.11.1]
* chrd (132858334): chordin [K04657]
* ndr2 (132858650): nodal-related 2 [K04666]
* dcn (132858666): decorin [K04660]
* lemd3 (132858676): inner nuclear membrane protein Man1 [K19410]
* ifng1 (132859071): interferon gamma 1 isoform X1 [K04687]
* nog3 (132859342): noggin-3 [K04658]
* smad7 (132859754): mothers against decapentaplegic homolog 7 [K19631]
* skp1 (132859931): S-phase kinase-associated protein 1 [K03094]
* ndr1 (132860172): nodal-related 1 [K04666]
* tgfb1b (132860460): transforming growth factor beta-1 proprotein isoform X1 [K13375]
* crebbpb (132860854): CREB binding protein b isoform X1 [K04498; EC 2.3.1.48]
* mapk3 (132861356): mitogen-activated protein kinase 3 [K04371; EC 2.7.11.24]
* smurf2 (132861737): E3 ubiquitin-protein ligase SMURF2 [K04678; EC 2.3.2.26]
* tfr2 (132861900): transferrin receptor protein 2 [K23910]
* acvr1ba (132861962): activin A receptor type 1Ba isoform X1 [K13567; EC 2.7.11.30]
* rhoac (132862012): rho-related GTP-binding protein RhoA-C [K04513]
* 132862013: DNA-binding protein inhibitor ID1 [K04680]
* emp3b (132862138): epithelial membrane protein 3b [K26257]
* admp (132862727): anti-dorsalizing morphogenic protein [K21283]
* grem2b (132862779): gremlin-2b [K23318]
* zfyve16 (132862968): zinc finger FYVE domain-containing protein 16 [K04679]
* smad2 (132862990): mothers against decapentaplegic homolog 2 isoform X1 [K04500]
* bmpr1bb (132863045): bone morphogenetic protein receptor, type IBb isoform X1 [K13578; EC 2.7.11.30]
* smad9 (132863095): mothers against decapentaplegic homolog 9 [K16791]
* lrrc32 (132863110): transforming growth factor beta activator LRRC32 [K26316]
* fstb (132863148): follistatin b [K04661]
* bmpr1ab (132863256): bone morphogenetic protein receptor, type IAb [K04673; EC 2.7.11.30]
* smad4a (132863382): mothers against decapentaplegic homolog 4a [K04501]
* ppp2cb (132863759): serine/threonine-protein phosphatase 2A catalytic subunit beta isoform [K04382; EC 3.1.3.16]
* bmp8a (132863918): bone morphogenetic protein 8A [K16622]
* smurf1 (132863968): E3 ubiquitin-protein ligase SMURF1 isoform X1 [K04678; EC 2.3.2.26]
* bambia (132864046): BMP and activin membrane-bound inhibitor (Xenopus laevis) homolog a [K10162]

Compounds on the reference map, across all species
Fe3+

Related pathways
* MAPK signaling pathway; Cell cycle; Ubiquitin mediated proteolysis; Apoptosis
